AGORA2 Paeniclostridium sordellii JGS444: Plant polysaccharide degradation
Organism: Paeniclostridium sordellii JGS444
3 reactions and 1 gene.
Reactions are grouped by the subsystem they have in other AGORA2 strains.

- H2O + Melibiose => D-Galactose + D-glucose in the cytoplasm. a-galactosidase (melibiose) (EC 3.2.1.22), encoded by Paeniclostridium_sordellii_JGS444__.RAST.CDS.610.
- H2O + Stachyose <=> D-Galactose + Raffinose in the cytoplasm. a-galactosidase (stachyose) (EC 3.2.1.22), encoded by Paeniclostridium_sordellii_JGS444__.RAST.CDS.610.
- H2O + Raffinose => D-Galactose + Sucrose in the cytoplasm. Raffinose galactohydrolase (EC 3.2.1.22), encoded by Paeniclostridium_sordellii_JGS444__.RAST.CDS.610.